MapMan bin: RNA processing > pre-RNA splicing > spliceosome-associated non-snRNP MOS4-associated complex (MAC) > core components > component CDC5/MAC1
Species: Solanum lycopersicum
Database: MapMan bin assignment (MapMan store resource 539)
Identifier: 16.1.3.1.2
Parent bin: RNA processing > pre-RNA splicing > spliceosome-associated non-snRNP MOS4-associated complex (MAC) > core components

Genes assigned to this bin (1):
- cdc5 (CDC5-like protein)
